One subsystem of AGORA2 Lactobacillus gasseri ERR1203930, a genome-scale metabolic model of Lactobacillus gasseri ERR1203930, version 2.01: 5 reactions and 1 gene.
Reactions are grouped by the subsystem they have in other AGORA2 strains.

- 2-Oxoglutarate + N6-Acetyl-LL-2,6-diaminoheptanedioate <=> N Acetyl L 2 amino 6 oxopimelate + L-glutamate in the cytoplasm. Acetyl-L,L-diaminopimelate aminotransferase (EC 2.6.1.-), encoded by ERR1203930.contigs.RAST.CDS.1760.
- L-Aspartate 4-semialdehyde + Pyruvate => 2,3-Dihydrodipicolinate + 2 H2O + H+ in the cytoplasm. dihydrodipicolinate synthase (EC 4.3.3.7), no gene assigned.
- 2,3-Dihydrodipicolinate + H+ + NADPH => NADP+ + 2,3,4,5-Tetrahydrodipicolinate in the cytoplasm. dihydrodipicolinate reductase (NADPH) (EC 1.3.1.26), no gene assigned.
- H2O + H+ + 2,3,4,5-Tetrahydrodipicolinate => L-2-Amino-6-oxopimelate in the cytoplasm. 2,3,4,5-Tetrahydrodipicolinate conversion to L-2-Amino-6-oxopimelate (spontaneous), no gene assigned.
- L-2-Amino-6-oxopimelate => H2O + H+ + 2,3,4,5-Tetrahydrodipicolinate in the cytoplasm. L-2-Amino-6-oxopimelate conversion to 2,3,4,5-Tetrahydrodipicolinate (spontaneous), no gene assigned.

Subsystem: Lysine metabolism